Pathway: Teichoic acid biosynthesis - Bacteriovorax stolpii
KEGG pathway bsto00552
Organism: Bacteriovorax stolpii (Prokaryotes > Bacteria > Bdellovibrionota > Bacteriovorax)
Derived from the reference map by orthology, which does not show that the pathway is active here.
Class: Metabolism > Glycan biosynthesis and metabolism

[Reactions]
  di-trans,poly-cis-Undecaprenyl diphosphate => di-trans,poly-cis-Undecaprenyl phosphate. di-trans,poly-cis-Undecaprenyl diphosphate + H2O <=> di-trans,poly-cis-Undecaprenyl phosphate + Orthophosphate (R05627, EC 3.6.1.27). Catalysed by undecaprenyl-diphosphatase: C0V70_08340.
